EMBL GEMs Rubritepida flocculans DSM 14296: Histidine metabolism
Organism: Rubritepida flocculans DSM 14296
16 reactions and 17 genes.
The model file names no subsystems; reactions are grouped by the subsystem or pathway that their identifiers have in BiGG, VMH, KEGG or MetaCyc, so a group may be only a fragment of its pathway.

- Allantoate + H2O <-> (-)-Ureidoglycolate + Urea in the cytosol. Allantoate amidinohydrolase  reversible (EC 3.5.3.4), encoded by WP_027283258.1.
- ATP + Alpha-D-Ribose 5-phosphate <-> AMP + H+ + 5-Phospho-alpha-D-ribose 1-diphosphate in the cytosol. Phosphoribosylpyrophosphate synthetase (EC 2.7.6.1), encoded by WP_027284660.1.
- ATP + 5-Phospho-alpha-D-ribose 1-diphosphate -> Diphosphate + 1-(5-Phosphoribosyl)-ATP in the cytosol. ATP phosphoribosyltransferase (EC 2.4.2.17), encoded by WP_027284187.1.
- H2O + 1-(5-Phosphoribosyl)-ATP -> H+ + Diphosphate + 1-(5-Phosphoribosyl)-AMP in the cytosol. Phosphoribosyl-ATP pyrophosphatase (EC 3.6.1.31), encoded by WP_027283910.1 or WP_037299538.1.
- H2O + 1-(5-Phosphoribosyl)-AMP -> 1-(5-Phosphoribosyl)-5-[(5-phosphoribosylamino)methylideneamino]imidazole-4-carboxamide in the cytosol. Phosphoribosyl-AMP cyclohydrolase (EC 3.5.4.19), encoded by WP_027283910.1.
- 1-(5-Phosphoribosyl)-5-[(5-phosphoribosylamino)methylideneamino]imidazole-4-carboxamide <-> 5-[(5-phospho-1-deoxyribulos-1-ylamino)methylideneamino]-1-(5-phosphoribosyl)imidazole-4-carboxamide in the cytosol. 1-(5-phosphoribosyl)-5-[(5-phosphoribosylamino)methylideneamino)imidazole-4-carboxamide isomerase (EC 5.3.1.16), encoded by WP_027283445.1.
- L-Glutamine + 5-[(5-phospho-1-deoxyribulos-1-ylamino)methylideneamino]-1-(5-phosphoribosyl)imidazole-4-carboxamide -> 5-Amino-1-(5-Phospho-D-ribosyl)imidazole-4-carboxamide + D-erythro-1-(Imidazol-4-yl)glycerol 3-phosphate + L-Glutamate + H+ in the cytosol. Imidazole-glycerol-3-phosphate synthase (EC 4.1.3.-), encoded by WP_027283444.1 or (WP_027283444.1 and WP_027283447.1).
- D-erythro-1-(Imidazol-4-yl)glycerol 3-phosphate -> H2O + 3-(Imidazol-4-yl)-2-oxopropyl phosphate in the cytosol. Imidazoleglycerol-phosphate dehydratase (EC 4.2.1.19), encoded by WP_027283448.1.
- L-Glutamate + 3-(Imidazol-4-yl)-2-oxopropyl phosphate -> 2-Oxoglutarate + L-Histidinol phosphate in the cytosol. Histidinol-phosphate transaminase (EC 2.6.1.9), encoded by WP_027285042.1.
- H2O + L-Histidinol phosphate -> L-Histidinol + Phosphate in the cytosol. Histidinol-phosphatase (EC 3.1.3.15), encoded by WP_027284290.1.
- H2O + L-Histidinol + 2 Nicotinamide adenine dinucleotide -> 3 H+ + L-Histidine + 2 Nicotinamide adenine dinucleotide - reduced in the cytosol. Histidinol dehydrogenase (EC 1.1.1.23), encoded by WP_027284186.1.
- L-Histidine -> Ammonium + Urocanate in the cytosol. Histidase r (EC 4.3.1.3), encoded by WP_027283850.1.
- H2O + Urocanate -> 4-Imidazolone-5-propanoate in the cytosol. Urocanase (EC 4.2.1.49), encoded by WP_027283503.1.
- H2O + 4-Imidazolone-5-propanoate -> H+ + N-Formimidoyl-L-glutamate in the cytosol. Imidazolonepropionase (EC 3.5.2.7), encoded by WP_037300017.1.
- 2 H+ + H2O + N-Formimidoyl-L-glutamate -> Ammonia + N-Formyl-L-glutamate in the cytosol. FORGLUIH (EC 3.5.3.13), encoded by WP_027283851.1.
- H2O + N-Formyl-L-glutamate -> Formate + L-Glutamate + 2 H+ in the cytosol. N-Formyl-L-glutamate amidohydrolase (EC 3.5.1.68), encoded by WP_027284007.1.

Genes: WP_027283258.1, WP_027284187.1, WP_027283851.1, WP_027283850.1, WP_027284186.1, WP_027284290.1, WP_027285042.1, WP_027283444.1, WP_027283447.1, WP_027283448.1, WP_037300017.1, WP_027284007.1, WP_027283910.1, WP_037299538.1, WP_027283445.1, WP_027284660.1, WP_027283503.1